Tricarboxylic acid cycle in Xylophilus ampelinus

Class: Carbohydrate metabolism. Proteins placed by automatic annotation (unreviewed entries).

Sub-pathway: succinate from succinyl-CoA (ligase route)
Step 1 of 1: succinate--CoA ligase (ADP-forming) (EC 6.2.1.5); succinate--CoA ligase (GDP-forming) (EC 6.2.1.4). Genes: sucC (DFQ15_12113, A0A318SIZ2), sucD (DFQ15_12114, A0A318SJP9)
  succinate + ATP + CoA = succinyl-CoA + ADP + phosphate [RHEA:17661]
  GTP + succinate + CoA = succinyl-CoA + GDP + phosphate [RHEA:22120]

Sub-pathway: fumarate from succinate (eukaryal route)
Step 1 of 1: succinate dehydrogenase (EC 1.3.5.1). Genes: DFQ15_10696 (A0A318SZN9)
  a quinone + succinate = fumarate + a quinol [RHEA:40523]

Sub-pathway: (S)-malate from fumarate
Step 1 of 1: fumarate hydratase (EC 4.2.1.2). Genes: fumC (DFQ15_10627, A0A318SHW4)
  (S)-malate = fumarate + H2O [RHEA:12460]

Sub-pathway: oxaloacetate from (S)-malate (quinone route)
Step 1 of 1: malate dehydrogenase (quinone) (EC 1.1.5.4). Genes: mqo (DFQ15_10729, A0A318SME5)
  (S)-malate + a quinone = a quinol + oxaloacetate [RHEA:46012]

Sub-pathway: isocitrate from oxaloacetate
Step 1 of 2: citrate synthase (unknown stereospecificity) (EC 2.3.3.16); citrate (Si)-synthase (EC 2.3.3.1). Genes: DFQ15_10694 (A0A318SN30)
  oxaloacetate + acetyl-CoA + H2O = citrate + CoA + H(+) [RHEA:16845]
Step 1 of 2: citrate synthase (unknown stereospecificity) (EC 2.3.3.16); citrate (Si)-synthase (EC 2.3.3.1); 2-methylcitrate synthase (EC 2.3.3.5). Genes: DFQ15_10544 (A0A318SIM5)
  oxaloacetate + acetyl-CoA + H2O = citrate + CoA + H(+) [RHEA:16845]
  propanoyl-CoA + oxaloacetate + H2O = (2S,3S)-2-methylcitrate + CoA + H(+) [RHEA:23780]
Step 2 of 2: aconitate hydratase (EC 4.2.1.3). Genes: DFQ15_13414 (A0A318SDV5)
  citrate = D-threo-isocitrate [RHEA:10336]
Step 2 of 2: aconitate hydratase (EC 4.2.1.3); 2-methylisocitrate dehydratase (EC 4.2.1.99). Genes: DFQ15_106104 (A0A318SN41)
  citrate = D-threo-isocitrate [RHEA:10336]
  (2S,3R)-3-hydroxybutane-1,2,3-tricarboxylate = 2-methyl-cis-aconitate + H2O [RHEA:17941]

Not placed at a step:
Other members. Genes: DFQ15_10697 (A0A318SMM9)
